Choline biosynthesis III

Organism: Daucus carota
Source: Plant Reactome R-DCA-1119276; GO: choline biosynthetic process (GO:0042425)

Inferred computationally, by protein orthology, from the curated rice pathway; names of forms and residue numbers follow that pathway's proteins.

Part of: Fatty acid and lipid metabolism

Steps in order:

Step 1. phosphoryl-choline+CTP->CDP-choline+diphosphate
Reaction: ChoP + CTP => CDP-Cho + PPi
Takes place in: cytosol
Catalysed by: Homologues of choline-phosphate cytidylyltransferase, choline-phosphate cytidylyltransferase activity (EC 2.7.7.15)
Where:
  ChoP = phosphocholine
  CDP-Cho = CDP-choline
  Homologues of choline-phosphate cytidylyltransferase = any of LOC108195981, LOC108220243, LOC108205221, LOC108217716
Follows, from another pathway: Choline biosynthesis I
Next: step 2

Step 2. CDP-choline+1,2-diacylglycerol->phosphatidylcholine+CMP
Reaction: DAG + CDP-Cho => PC + CMP
Takes place in: cytosol
Catalysed by: Homologues of Diacylglycerol cholinephosphotransferase, diacylglycerol cholinephosphotransferase activity (EC 2.7.8.2)
Where:
  DAG = 1,2-diacyl-sn-glycerol
  PC = 1,2-diacyl-sn-glycero-3-phosphocholine
  CMP = cytidine 5'-monophosphate(2-)
  Homologues of Diacylglycerol cholinephosphotransferase = any of LOC108193658, LOC108199873
Next: step 3

Step 3. phosphatidylcholine+H2O->choline+1,2-diacylglycerol-3-phosphate
Reaction: PC [cytosol] + H2O => PA [cytosol] + Cho [cytosol]
Catalysed by: phospholipase D [cytosol], D-type glycerophospholipase activity (EC 3.1.4.4)
Where:
  PA = phosphatidate(2-)
  Cho = choline
  phospholipase D = any of Homologues of phospholipase D, LOC108195831
  Homologues of phospholipase D = any of LOC108214541, LOC108218812

Participating genes (13): LOC108193658, LOC108195103, LOC108195831, LOC108195981, LOC108199873, LOC108205221, LOC108214541, LOC108216258, LOC108217716, LOC108218812, LOC108220243, LOC108222858, LOC108227564